CTP biosynthesis via de novo pathway in Kribbella flavida DSM 17836

Class: Pyrimidine metabolism. Proteins placed by automatic annotation (unreviewed entries).

Sub-pathway: UDP from UMP (UMPK route)
Step 1 of 1: UMP kinase (EC 2.7.4.22). Genes: pyrH (Kfla_3544, D2PMP9), pyrH (Kfla_4743, D2PZF1)
  UMP + ATP = UDP + ADP [RHEA:24400]

Sub-pathway: CTP from UDP
Step 2 of 2: CTP synthase (glutamine hydrolyzing) (EC 6.3.4.2). Genes: pyrG (Kfla_5413, D2PM57)
  UTP + L-glutamine + ATP + H2O = CTP + L-glutamate + ADP + phosphate + 2 H(+) [RHEA:26426]
  UTP + NH4(+) + ATP = CTP + ADP + phosphate + 2 H(+) [RHEA:16597]
  L-glutamine + H2O = L-glutamate + NH4(+) [RHEA:15889]
